MapMan bin: Cell wall organisation > lignin > monolignol biosynthesis > Cyt-P450 hydroxylase scaffold protein (MSBP)
Species: Amborella trichopoda
Database: MapMan bin assignment (PLAZA 5.0)
Identifier: 21.6.1.9
Parent bin: Cell wall organisation > lignin > monolignol biosynthesis

Genes assigned to this bin (4):
- ATR0307G053
- ATR0580G335
- ATR0680G365
- ATR0737G147
